# Arginine biosynthesis - Polaribacter sejongensis
KEGG pathway pun00220
Organism: Polaribacter sejongensis (Prokaryotes > Bacteria > Bacteroidota > Polaribacter)
Projected from a reference pathway through KEGG orthologs, so not all of it need apply to this organism.
Class: Metabolism > Amino acid metabolism

Arginine biosynthesis, glutamate => acetylcitrulline => arginine (module M00845, partly present):
Step 1: L-Glutamate => N-Acetyl-L-glutamate. Reaction R00259. No gene is listed for this step.
Step 2: N-Acetyl-L-glutamate => N-Acetyl-L-glutamate 5-phosphate. ATP + N-Acetyl-L-glutamate <=> ADP + N-Acetyl-L-glutamate 5-phosphate (R02649, EC 2.7.2.8). Catalysed by acetylglutamate kinase: argB (NQP51_04400).
Step 3: N-Acetyl-L-glutamate 5-phosphate => N-Acetyl-L-glutamate 5-semialdehyde. N-Acetyl-L-glutamate 5-semialdehyde + Orthophosphate + NADP+ <=> N-Acetyl-L-glutamate 5-phosphate + NADPH + H+ (R03443, EC 1.2.1.38). Catalysed by N-acetyl-gamma-glutamyl-phosphate reductase: argC (NQP51_04370).
Step 4: N-Acetyl-L-glutamate 5-semialdehyde => N-Acetylornithine. N-Acetylornithine + 2-Oxoglutarate <=> N-Acetyl-L-glutamate 5-semialdehyde + L-Glutamate (R02283, EC 2.6.1.11). Catalysed by acetylornithine/N-succinyldiaminopimelate aminotransferase: NQP51_02935, NQP51_04380.
Step 5: N-Acetylornithine + Carbamoyl phosphate => N-Acetyl-L-citrulline. Reaction R07245. No gene is listed for this step.
Step 6: N-Acetyl-L-citrulline => L-Citrulline. N-Acetyl-L-citrulline + H2O <=> Acetate + L-Citrulline (R09107, EC 3.5.1.16). Catalysed by acetylornithine deacetylase: NQP51_04405.
Step 7: L-Citrulline + L-Aspartate => N-(L-Arginino)succinate. ATP + L-Citrulline + L-Aspartate <=> AMP + Diphosphate + N-(L-Arginino)succinate (R01954, EC 6.3.4.5). Catalysed by argininosuccinate synthase: NQP51_04365.
Step 8: N-(L-Arginino)succinate => L-Arginine + Fumarate. N-(L-Arginino)succinate <=> Fumarate + L-Arginine (R01086, EC 4.3.2.1). Catalysed by argininosuccinate lyase: argH (NQP51_04410).

Ornithine-ammonia cycle (module M00978, partly present):
Step 1: Ammonia => L-Glutamine. ATP + L-Glutamate + Ammonia <=> ADP + Orthophosphate + L-Glutamine (R00253, EC 6.3.1.2). Catalysed by glutamine synthetase: NQP51_15510, NQP51_15515.
Step 2: L-Glutamine => Carbamoyl phosphate. 2 ATP + L-Glutamine + HCO3- + H2O <=> 2 ADP + Orthophosphate + L-Glutamate + Carbamoyl phosphate (R00575, EC 6.3.5.5). Catalysed by carbamoyl-phosphate synthase large subunit: carB (NQP51_04760); carbamoyl-phosphate synthase small subunit: carA (NQP51_16510).
Step 3: Carbamoyl phosphate => L-Citrulline. Reaction R01398. No gene is listed for this step.
Step 4: L-Citrulline => N-(L-Arginino)succinate. Reaction R01954 (NQP51_04365), as in step 7 of module M00845.
Step 5: N-(L-Arginino)succinate => L-Arginine. Reaction R01086 (argH), as in step 8 of module M00845.
Step 6: L-Arginine => CO2 + Ammonia. Reaction R13308. No gene is listed for this step.

Further reactions:
N-Acetylornithine => L-Ornithine. N-Acetylornithine + H2O <=> Acetate + L-Ornithine (R00669, EC 3.5.1.16). Catalysed by acetylornithine deacetylase: NQP51_04405.
L-Glutamate <=> Ammonia. L-Glutamate + NADP+ + H2O <=> 2-Oxoglutarate + Ammonia + NADPH + H+ (R00248, EC 1.4.1.4). Catalysed by glutamate dehydrogenase (NADP+): gdhA (NQP51_11915), gdhA (NQP51_11920).
L-Glutamine => Ammonia. L-Glutamine + H2O <=> L-Glutamate + Ammonia (R00256, EC 3.5.1.2, 6.3.5.5). Catalysed by glutaminase: NQP51_15915; carbamoyl-phosphate synthase large subunit: carB; carbamoyl-phosphate synthase small subunit: carA.
2-Oxoglutarate => L-Glutamate. L-Aspartate + 2-Oxoglutarate <=> Oxaloacetate + L-Glutamate (R00355, EC 2.6.1.1). Catalysed by aspartate aminotransferase: NQP51_03905, NQP51_15880.
